One subsystem of KBase model GCF_000196895.1, a genome-scale metabolic model of Halalkalicoccus jeotgali B3: 4 reactions and 3 genes.
The model file names no subsystems; reactions are grouped by the subsystem or pathway that their identifiers have in BiGG, VMH, KEGG or MetaCyc, so a group may be only a fragment of its pathway.

1. dTTP:alpha-D-glucose-1-phosphate thymidylyltransferase, EC 2.7.7.24
   Glucose-1-phosphate + TTP <-> PPi + dTDPglucose  (cytosol)
   Genes: aglF and HACJB3_RS12275 and HACJB3_RS03425 and aglF

2. dTDPglucose 4,6-hydro-lyase, EC 4.2.1.46
   dTDPglucose -> H2O + dTDP-4-oxo-6-deoxy-D-glucose  (cytosol)

3. dTDP-4-dehydro-6-deoxy-D-glucose 3,5-epimerase, EC 5.1.3.13
   dTDP-4-oxo-6-deoxy-D-glucose -> dTDP-4-oxo-L-rhamnose  (cytosol)

4. dTDP-6-deoxy-L-mannose:NADP+ 4-oxidoreductase, EC 1.1.1.133
   NADPH + H+ + dTDP-4-oxo-L-rhamnose -> NADP + dTDP-rhamnose  (cytosol)

Genes: aglF, HACJB3_RS12275, HACJB3_RS03425

Subsystem: Streptomycin biosynthesis